# Methane metabolism - Aurantimonas sp. HBX-1
KEGG pathway aub00680
Organism: Aurantimonas sp. HBX-1 (Prokaryotes > Bacteria > Alphaproteobacteria > Aurantimonas)
Projected from a reference pathway through KEGG orthologs, so not all of it need apply to this organism.
Only part of this genome's gene assignments is listed here.
Class: Metabolism > Energy metabolism

Serine biosynthesis, glycerate-3P => serine (module M00020, partly present)
1. 3-Phospho-D-glycerate => 3-Phosphonooxypyruvate. 3-Phospho-D-glycerate + NAD+ <=> 3-Phosphonooxypyruvate + NADH + H+ (R01513, EC 1.1.1.95). Catalysed by D-3-phosphoglycerate dehydrogenase / 2-oxoglutarate reductase: LXB15_07365.
2. 3-Phosphonooxypyruvate => O-Phospho-L-serine. Reaction R04173.
3. O-Phospho-L-serine => L-Serine. O-Phospho-L-serine + H2O <=> L-Serine + Orthophosphate (R00582, EC 3.1.3.3). Catalysed by phosphoserine phosphatase: serB (LXB15_12140).

Formaldehyde assimilation, xylulose monophosphate pathway (module M00344, partly present)
1. Formaldehyde => Glycerone. Reaction R01440.
2. Glycerone => Glycerone phosphate. Reaction R01011.
3. Glycerone phosphate <=> D-Fructose 1,6-bisphosphate. D-Fructose 1,6-bisphosphate <=> Glycerone phosphate + D-Glyceraldehyde 3-phosphate (R01068, EC 4.1.2.13). Catalysed by fructose-bisphosphate aldolase, class II: fba (LXB15_16065).
4. D-Fructose 1,6-bisphosphate => D-Fructose 6-phosphate. D-Fructose 1,6-bisphosphate + H2O <=> D-Fructose 6-phosphate + Orthophosphate (R00762, EC 3.1.3.11). Catalysed by fructose-1,6-bisphosphatase I: LXB15_16080; fructose-1,6-bisphosphatase II / sedoheptulose-1,7-bisphosphatase: glpX (LXB15_07995).

Further reactions
- L-Serine => Hydroxypyruvate. L-Serine + Glyoxylate <=> Hydroxypyruvate + Glycine (R00588, EC 2.6.1.45). Catalysed by alanine-glyoxylate transaminase / serine-glyoxylate transaminase / serine-pyruvate transaminase: LXB15_11820, LXB15_20170.
- 2-Phospho-D-glycerate <=> Phosphoenolpyruvate. 2-Phospho-D-glycerate <=> Phosphoenolpyruvate + H2O (R00658, EC 4.2.1.11). Catalysed by enolase 1/2/3: eno (LXB15_09055).
- Oxaloacetate => (S)-Malate. (S)-Malate + NAD+ <=> Oxaloacetate + NADH + H+ (R00342, EC 1.1.1.37). Catalysed by malate dehydrogenase: mdh (LXB15_19670).
- Formylmethanofuran => 5-Formyl-5,6,7,8-tetrahydromethanopterin. Formylmethanofuran + 5,6,7,8-Tetrahydromethanopterin <=> Methanofuran + 5-Formyl-5,6,7,8-tetrahydromethanopterin (R03390, EC 2.3.1.101). Catalysed by formylmethanofuran--tetrahydromethanopterin N-formyltransferase: fhcD (LXB15_01015).
- 5-Formyl-5,6,7,8-tetrahydromethanopterin <=> 5,10-Methenyltetrahydromethanopterin. 5,10-Methenyltetrahydromethanopterin + H2O <=> 5-Formyl-5,6,7,8-tetrahydromethanopterin + H+ (R03464, EC 3.5.4.27). Catalysed by methenyltetrahydromethanopterin cyclohydrolase: mch (LXB15_00980).
- Acetate <=> Acetyl phosphate. ATP + Acetate <=> ADP + Acetyl phosphate (R00315, EC 2.7.2.1). Catalysed by acetate kinase: LXB15_05645.
- (2R)-3-Sulfolactate => 3-Sulfopyruvate. (2R)-3-Sulfolactate + NAD+ <=> 3-Sulfopyruvate + NADH + H+ (R07136, EC 1.1.1.37). Catalysed by malate dehydrogenase: mdh.
- Trimethylamine => 2-(Methylthio)ethanesulfonate. Trimethylamine + Coenzyme M <=> 2-(Methylthio)ethanesulfonate + Dimethylamine (R09124, EC 2.1.1.250). Catalysed by trimethylamine---corrinoid protein Co-methyltransferase: LXB15_10320.
- 5,10-Methylenetetrahydromethanopterin => 5,10-Methenyltetrahydromethanopterin. 5,10-Methylenetetrahydromethanopterin + NADP+ <=> 5,10-Methenyltetrahydromethanopterin + NADPH (R08059, EC 1.5.1.-). Catalysed by methylene-tetrahydromethanopterin dehydrogenase: LXB15_00990.
- Formate => CO2. Formate + NAD+ <=> H+ + CO2 + NADH (R00519, EC 1.17.1.9). Catalysed by formate dehydrogenase major subunit: LXB15_05925; formate dehydrogenase iron-sulfur subunit: fdh3B (LXB15_05920).
- S-Formylglutathione => Formate. S-Formylglutathione + H2O <=> Formate + Glutathione (R00527, EC 3.1.2.12). Catalysed by S-formylglutathione hydrolase: fghA (LXB15_05345).
- 5,6,7,8-Tetrahydromethanopterin + Formaldehyde => 5,10-Methylenetetrahydromethanopterin. 5,6,7,8-Tetrahydromethanopterin + Formaldehyde <=> 5,10-Methylenetetrahydromethanopterin + H2O (R08058, EC 4.2.1.147). Catalysed by 5,6,7,8-tetrahydromethanopterin hydro-lyase: fae (LXB15_00625), fae (LXB15_00965).
